Organism: Pisum sativum
Source: MapMan bin assignment (PLAZA 5.0)

Genes assigned to this bin (1):
- Psat5g039080

MapMan bin: Photosynthesis > photophosphorylation > photosystem II > assembly > assembly factor (RBD1)
Identifier: 1.1.1.3.15
Parent bin: Photosynthesis > photophosphorylation > photosystem II > assembly
